# Sorangium sp. So ce375

Carbohydrate-active enzymes of this genome, by CAZy family (locus or protein name [GenBank protein]).
Taxonomy ID: 3133306
Lineage: cellular organisms; Bacteria; Pseudomonadati; Myxococcota; Polyangia; Polyangiales; Polyangiaceae; Sorangium; unclassified Sorangium
Glycoside Hydrolases (GH) in 130 proteins; GlycosylTransferases (GT) in 78 proteins; Polysaccharide Lyases (PL) in 14 proteins; Carbohydrate Esterases (CE) in 21 proteins; Carbohydrate-Binding Modules (CBM) in 52 proteins

GH1
  WME90_22060 [XXR43006.1]
  WME90_07640 (fragment) [XXR43419.1]
  WME90_40075 [XXR37046.1]
  WME90_15875 [XXR41798.1]
  WME90_21535 [XXR42906.1]
  WME90_17920 [XXR42205.1]
GH2
  WME90_15855 [XXR41794.1]
GH3
  WME90_22035 (NagZ) [XXR43001.1]
  WME90_44925 [XXR37994.1]
  WME90_35895 [XXR36231.1]
  WME90_28595 [XXR34815.1]
  WME90_13440 [XXR41321.1]
GH5
  WME90_03670 [XXR39413.1]
  WME90_31495 [XXR35372.1]
  WME90_28030 [XXR34705.1]
  WME90_21455 [XXR42890.1]
  WME90_41970 [XXR37418.1]
  WME90_30090 [XXR35094.1]
  WME90_07920 (fragment) [XXR40250.1]
  WME90_14285 [XXR41487.1]
  WME90_25610 [XXR34230.1]
GH6
  WME90_41945 [XXR37413.1]
GH8
  WME90_16525 [XXR41927.1]
  WME90_29110 [XXR34914.1]
  WME90_15720 [XXR41767.1]
GH9
  WME90_27825 [XXR34664.1]
GH10
  WME90_34725 [XXR36002.1]
  WME90_23915 (fragment) [XXR43370.1]
  WME90_36995 [XXR36449.1]
  WME90_17120 [XXR42046.1]
  WME90_11240 [XXR40899.1]
GH11
  WME90_29340 [XXR34959.1]
  WME90_43105 [XXR37639.1]
GH12
  WME90_24075 [XXR43402.1]
GH13
  WME90_26575 [XXR34420.1]
  WME90_15955 [XXR41814.1]
  WME90_02155 (TreS) [XXR39119.1]
  WME90_35690 [XXR36191.1]
  WME90_40420 [XXR37115.1]
  WME90_12340 (TreY) [XXR41114.1]
GH15
  WME90_41735 [XXR37372.1]
  WME90_14010 [XXR41433.1]
  WME90_35110 [XXR36078.1]
  WME90_21120 (fragment) [XXR42824.1]
  WME90_03600 [XXR39399.1]
GH15+CBM20
  WME90_20795 [XXR43449.1]
GH16
  WME90_35670 (fragment) [XXR43489.1]
  WME90_23905 [XXR43368.1]
GH18
  WME90_31790 [XXR35431.1]
GH23
  WME90_19930 [XXR42598.1]
  WME90_32060 [XXR35484.1]
  WME90_05335 [XXR39743.1]
  WME90_12625 [XXR41168.1]
GH23+CBM50
  WME90_25975 [XXR34303.1]
GH23+CBM50+CBM50
  WME90_08725 [XXR40407.1]
GH25
  WME90_43110 [XXR37640.1]
GH26
  WME90_04545 [XXR39586.1]
GH28
  WME90_33295 (fragment) [XXR35720.1]
GH30
  WME90_13955 [XXR41422.1]
  WME90_11635 [XXR40975.1]
GH31
  WME90_17895 [XXR42200.1]
  WME90_05795 [XXR39834.1]
  WME90_46705 [XXR38342.1]
GH35
  WME90_39785 [XXR36989.1]
GH43
  WME90_32510 (fragment) [XXR35572.1]
  WME90_07970 [XXR40260.1]
  WME90_46680 (fragment) [XXR38337.1]
  WME90_39105 [XXR36854.1]
  WME90_10395 (fragment) [XXR43530.1]
GH43+CBM13
  WME90_20750 [XXR42751.1]
GH43+CBM6
  WME90_08375 [XXR40338.1]
  WME90_23910 [XXR43369.1]
  WME90_00785 [XXR38851.1]
GH43+CBM91
  WME90_25375 [XXR34183.1]
  WME90_00600 [XXR38814.1]
  WME90_40850 [XXR37199.1]
GH43+CBM91+CBM6
  WME90_00775 [XXR38849.1]
  WME90_17050 [XXR42032.1]
GH44
  WME90_08065 [XXR40279.1]
GH52
  WME90_25025 (fragment) [XXR34115.1]
GH53
  WME90_35200 [XXR36096.1]
GH54
  WME90_11200 [XXR40892.1]
GH57
  WME90_08840 [XXR40430.1]
GH62
  WME90_40825 [XXR37194.1]
  WME90_40810 [XXR37191.1]
GH65
  WME90_42165 [XXR37455.1]
GH67
  WME90_05775 [XXR39830.1]
GH71
  WME90_17445 [XXR42110.1]
GH77
  WME90_02100 [XXR39108.1]
  WME90_12315 [XXR41109.1]
GH81
  WME90_37065 [XXR36463.1]
GH94
  WME90_33775 [XXR35815.1]
GH113
  WME90_07175 [XXR40104.1]
GH114
  WME90_38955 [XXR36826.1]
  WME90_20995 [XXR42799.1]
GH115
  WME90_35195 [XXR36095.1]
GH116
  WME90_22730 [XXR43140.1]
GH123
  WME90_10560 [XXR40768.1]
GH128
  WME90_16855 [XXR41993.1]
  WME90_07410 [XXR40151.1]
GH133
  WME90_12770 [XXR41196.1]
  WME90_37370 [XXR36522.1]
  WME90_11715 [XXR40991.1]
GH146
  WME90_34965 [XXR36050.1]
GH152
  WME90_00725 [XXR38839.1]
GH171
  WME90_41810 [XXR37387.1]
GH172
  WME90_17135 [XXR42049.1]
GH176
  WME90_11125 [XXR40877.1]
  WME90_44065 [XXR37826.1]
GHnc
  WME90_38645 [XXR36771.1]
  WME90_15920 [XXR41807.1]
  WME90_00455 [XXR38785.1]
  WME90_20100 [XXR42632.1]
  WME90_37245 [XXR36498.1]
  WME90_07585 [XXR40185.1]
GT1
  WME90_46925 [XXR43522.1]
  WME90_36740 [XXR36398.1]
  WME90_16055 (fragment) [XXR41834.1]
  WME90_09955 [XXR40650.1]
GT2
  WME90_38455 [XXR36737.1]
  WME90_40785 [XXR37186.1]
  WME90_34705 [XXR35998.1]
  WME90_35535 [XXR36161.1]
  WME90_45955 [XXR38193.1]
  WME90_38325 [XXR36711.1]
  WME90_31780 [XXR35429.1]
  WME90_10525 [XXR40761.1]
  WME90_28945 [XXR34881.1]
  WME90_30465 [XXR35169.1]
  WME90_45110 [XXR38030.1]
  WME90_02505 [XXR39184.1]
  WME90_08435 [XXR40350.1]
  WME90_42755 [XXR37570.1]
  WME90_45975 [XXR38197.1]
  WME90_04900 [XXR39656.1]
  WME90_18575 [XXR42332.1]
  WME90_36380 [XXR36326.1]
  WME90_45515 [XXR38107.1]
GT2+GTnc+GT2
  WME90_43865 [XXR37787.1]
GT4
  WME90_38180 [XXR36683.1]
  WME90_18465 [XXR42313.1]
  WME90_15865 (fragment) [XXR41796.1]
  WME90_21770 [XXR42953.1]
  WME90_04060 [XXR39490.1]
  WME90_34360 [XXR35930.1]
  WME90_03105 [XXR39303.1]
  WME90_30125 [XXR35101.1]
  WME90_46805 [XXR38362.1]
  WME90_16490 [XXR41920.1]
  WME90_38195 [XXR36686.1]
  WME90_07205 [XXR40110.1]
  WME90_35420 [XXR36139.1]
  WME90_07210 [XXR40111.1]
  WME90_05895 [XXR39854.1]
  WME90_28790 [XXR34850.1]
  WME90_05025 [XXR39681.1]
  WME90_05915 [XXR39858.1]
  WME90_35355 [XXR36127.1]
  WME90_46745 [XXR38350.1]
  WME90_05925 [XXR39860.1]
  WME90_35340 [XXR36124.1]
  WME90_36580 (fragment) [XXR36366.1]
  WME90_09445 [XXR40549.1]
  WME90_47090 [XXR38417.1]
  WME90_12795 [XXR41201.1]
GT4+GT4
  WME90_35260 [XXR36108.1]
GT5
  WME90_06100 [XXR39894.1]
  WME90_16385 (GlgA) [XXR41900.1]
GT20
  WME90_02825 [XXR39248.1]
  WME90_16810 [XXR41984.1]
GT21
  WME90_48065 [XXR38608.1]
GT26
  WME90_34670 [XXR35991.1]
GT28
  WME90_09030 (MurG) [XXR40467.1]
GT34
  WME90_32810 [XXR35631.1]
GT35
  WME90_22620 [XXR43118.1]
GT51
  WME90_13345 [XXR41303.1]
  WME90_22720 (PbpC) [XXR43138.1]
  WME90_26880 [XXR34479.1]
  WME90_00200 [XXR38734.1]
GT87
  WME90_38745 [XXR36786.1]
GT89
  WME90_15405 [XXR41705.1]
  WME90_00280 (fragment) [XXR38750.1]
GT105
  WME90_04340 [XXR39545.1]
GT119
  WME90_09025 (FtsW) [XXR43423.1]
  WME90_12440 (RodA) [XXR41133.1]
GTnc
  WME90_05910 [XXR39857.1]
  WME90_35345 [XXR36125.1]
  WME90_12790 [XXR41200.1]
  WME90_05930 [XXR39861.1]
  WME90_46810 [XXR38363.1]
GTnc+GT2
  WME90_43800 [XXR37774.1]
PL1
  WME90_09820 [XXR40623.1]
  WME90_35635 [XXR36181.1]
  WME90_25050 [XXR34120.1]
PL3
  WME90_17665 [XXR42154.1]
PL9
  WME90_04485 [XXR39574.1]
  WME90_23820 [XXR43351.1]
  WME90_33270 [XXR35716.1]
  WME90_02830 [XXR39249.1]
  WME90_36275 [XXR36306.1]
PL10
  WME90_17630 [XXR42147.1]
PL11
  WME90_15755 [XXR41774.1]
PL42
  WME90_48355 [XXR38666.1]
CE1
  WME90_46585 [XXR38318.1]
  WME90_05625 [XXR39800.1]
  WME90_14015 [XXR41434.1]
CE2
  WME90_30100 [XXR35096.1]
CE3
  WME90_36595 [XXR36369.1]
  WME90_23975 [XXR43382.1]
CE4
  WME90_44145 [XXR37842.1]
CE6
  WME90_35660 [XXR36186.1]
  WME90_48350 [XXR38665.1]
CE8
  WME90_21065 [XXR42813.1]
CE9
  WME90_40855 [XXR37200.1]
CE12
  WME90_07990 [XXR40264.1]
  WME90_27030 [XXR34508.1]
CE15
  WME90_27190 [XXR34540.1]
  WME90_28440 [XXR34786.1]
  WME90_13965 (fragment) [XXR41424.1]
  WME90_08290 [XXR40321.1]
CEnc
  WME90_46765 [XXR38354.1]
CBM2
  WME90_44700 [XXR37950.1]
CBM2+CE15
  WME90_05785 [XXR39832.1]
CBM2+CEnc
  WME90_14135 [XXR41458.1]
CBM2+GH10
  WME90_24350 [XXR33981.1]
CBM2+GH11
  WME90_14885 [XXR43438.1]
  WME90_05850 [XXR39845.1]
CBM3
  WME90_00335 [XXR38761.1]
CBM3+GHnc
  WME90_15950 [XXR41813.1]
CBM4+GH9
  WME90_11460 [XXR40942.1]
CBM12+CBM12+GH18
  WME90_15940 [XXR41811.1]
CBM13
  WME90_34895 [XXR36036.1]
CBM13+GH62
  WME90_23875 [XXR43362.1]
CBM32
  WME90_46195 [XXR38241.1]
CBM42+GH43
  WME90_39100 [XXR36853.1]
CBM48+GH13
  WME90_12320 (GlgX) [XXR41110.1]
  WME90_07225 (GlgX) [XXR40114.1]
  WME90_23165 (GlgB) [XXR43223.1]
  WME90_37375 (TreZ) [XXR36523.1]
  WME90_12345 (TreZ) [XXR41115.1]
CBM50
  WME90_32415 [XXR35553.1]
  WME90_01495 [XXR38990.1]
  WME90_41070 [XXR37241.1]
  WME90_42965 [XXR37611.1]
  WME90_39465 [XXR36925.1]
  WME90_33150 [XXR35693.1]
  WME90_41750 [XXR37375.1]
CBM57+GH11
  WME90_48385 (fragment) [XXR38672.1]
CBM63
  WME90_40130 [XXR37057.1]
CBM67+PL1
  WME90_09800 [XXR40619.1]
CBM84+PL3
  WME90_25745 [XXR34257.1]
CBMnc
  WME90_08490 [XXR40361.1]
  WME90_14175 [XXR41466.1]
  WME90_44820 [XXR37973.1]
  WME90_43790 [XXR37773.1]
  WME90_08420 [XXR40347.1]
  WME90_07630 [XXR40194.1]
CBMnc+CEnc
  WME90_07635 [XXR40195.1]
CBMnc+GH10
  WME90_23870 [XXR43361.1]